A KEGG organism pathway
Organism: Pyrococcus kukulkanii (Prokaryotes > Archaea > Methanobacteriota > Pyrococcus)
The steps and any description are KEGG's general ones. This genome's genes are matched to them by orthology.
Only part of this genome's gene assignments is listed here.

Genes:
tuf (TQ32_09510): elongation factor 1-alpha [K03231]

The pathway described above: Nucleocytoplasmic transport - Pyrococcus kukulkanii
KEGG pathway pyc03013
Class: Genetic Information Processing > Translation

The exchange of molecules between the nucleus and cytoplasm is mediated through nuclear pore complexes (NPCs) embedded in the nuclear envelope. The NPC is composed of highly conserved, distinct structural modules: the inner pore ring, the cytoplasmic and nuclear rings as well as the cytoplasmic filaments and the nuclear basket. Nuclear transport receptors (e.g. importins and exportins) mediate translocation of cargos through the NPC. Cargo proteins harbouring a nuclear export signal (NES) bind to exportins and Ran-GTP to form an export complex in the nucleoplasm. Nuclear export of bulk mRNA is provided by the non-karyopherin transport proteins TAP-p15 in a Ran-GTP-independent manner. Several EJC factors are known to function in mRNA export.
